CTP biosynthesis via de novo pathway in Idiomarina fontislapidosi

Class: Pyrimidine metabolism. Proteins placed by automatic annotation (unreviewed entries).

Sub-pathway: UDP from UMP (UMPK route)
Step 1 of 1: UMP kinase (EC 2.7.4.22). Genes: pyrH (CWE25_01730, A0A432YBN2)
  UMP + ATP = UDP + ADP [RHEA:24400]

Sub-pathway: CTP from UDP
Step 2 of 2: CTP synthase (glutamine hydrolyzing) (EC 6.3.4.2). Genes: pyrG (CWE25_01945, A0A432YBK1)
  UTP + L-glutamine + ATP + H2O = CTP + L-glutamate + ADP + phosphate + 2 H(+) [RHEA:26426]
  L-glutamine + H2O = L-glutamate + NH4(+) [RHEA:15889]
  UTP + NH4(+) + ATP = CTP + ADP + phosphate + 2 H(+) [RHEA:16597]
